# beta-Lactam resistance - Blautia sp. SC05B48
KEGG pathway blab01501
Organism: Blautia sp. SC05B48 (Prokaryotes > Bacteria > Clostridia > Blautia)
Projected from a reference pathway through KEGG orthologs, so not all of it need apply to this organism.
Class: Human Diseases > Drug resistance: antimicrobial

Interactions and regulation (reference wiring, genes placed by orthology):
* Key: -> activation, -| inhibition, => induced expression, =| repressed expression, --- binding, -+- dissociation, ..> indirect effect, -/- lost interaction, ... state change.
* beta-Lactam antibiotics -| EYS05_10345 [mrcA]; EYS05_15980 [mrdA]
* beta-Lactam antibiotics -> blaR1/EYS05_07825 [blaR1]/EYS05_15655 [blaR1]
* blaR1/EYS05_07825 [blaR1]/EYS05_15655 [blaR1] -| EYS05_07820 [blaI]/EYS05_13620 [blaI]/EYS05_15650 [blaI]

Genes:
* EYS05_07825: M56 family metallopeptidase [K02172]
* blaR1 (EYS05_13615): BlaR1 family beta-lactam sensor/signal transducer [K02172]
* EYS05_15655: signal transduction protein [K02172]
* EYS05_07820: BlaI/MecI/CopY family transcriptional regulator [K02171]
* EYS05_13620: BlaI/MecI/CopY family transcriptional regulator [K02171]
* EYS05_15650: BlaI/MecI/CopY family transcriptional regulator [K02171]
* EYS05_10345: PBP1A family penicillin-binding protein [K05366; EC 2.4.99.28, 3.4.16.4]
* EYS05_15980: peptidase [K05515; EC 3.4.16.4]
